One subsystem of 16bestgem Heterosigma akashiwo, a genome-scale metabolic model of Heterosigma akashiwo: 4 reactions and 6 genes.

1. RXN-17523
   protoheme + 3 dioxygen + 6 a reduced ferredoxin [iron-sulfur] cluster + 8 H+ → 3 H2O + (Z,Z)-biliverdin-IX α + Fe2+ + carbon monoxide + 6 an oxidized ferredoxin [iron-sulfur] cluster  (cytosol)
   Genes: (H_akashiwo_Contig831_12_1) or (H_akashiwo_Contig1824_2_1 and H_akashiwo_Contig838_11_1)

2. 15,16-dihydrobiliverdin:ferredoxin oxidoreductase
   (Z,Z)-biliverdin-IX α + 2 a reduced ferredoxin [iron-sulfur] cluster + 2 H+ → 15,16-dihydrobiliverdin + 2 an oxidized ferredoxin [iron-sulfur] cluster  (cytosol)
   Genes: H_akashiwo_Contig2072_1_1 and H_akashiwo_Contig675_9_1

3. (3Z)-phycoerythrobilin:ferredoxin oxidoreductase
   15,16-dihydrobiliverdin + 2 a reduced ferredoxin [iron-sulfur] cluster + 2 H+ → (3Z)-phycoerythrobilin + 2 an oxidized ferredoxin [iron-sulfur] cluster  (cytosol)
   Genes: H_akashiwo_Contig162_9_1

4. RXN-15985
   (3Z)-phycoerythrobilin → (3E)-phycoerythrobilin  (cytosol)

Subsystem: phycourobilin biosynthesis